Pathway: GABAergic synapse - Budorcas taxicolor (takin)
KEGG pathway btax04727
Organism: Budorcas taxicolor (takin) (Eukaryotes > Animals > Mammals > Artiodactyla)
Projected from a reference pathway through KEGG orthologs, so not all of it need apply to this organism.
Class: Organismal Systems > Nervous system

Gamma aminobutyric acid (GABA) is the most abundant inhibitory neurotransmitter in the mammalian central nervous system (CNS). When released in the synaptic cleft, GABA binds to three major classes of receptors: GABAA, GABAB, and GABAC receptors. GABAA and GABAC receptors are ionotropic and mediate fast GABA responses by triggering chloride channel openings, while GABAB receptors are metabotropic and mediate slower GABA responses by activating G-proteins and influencing second messenger systems. GABAA receptors, the major sites for fast inhibitory neurotransmission in the CNS, are regulated by phosphorylation mechanisms, affecting both their functional properties and their cell surface mobility and trafficking. GABA release by the presynaptic terminal is negatively regulated by GABAB autoreceptors, and is cleared from the extracellular space by GABA transporters (GATs) located either on the presynaptic terminal or neighboring glial cells.

Interactions and regulation (reference wiring, genes placed by orthology)
* Key: -> activation, -| inhibition, => induced expression, =| repressed expression, --- binding, -+- dissociation, ..> indirect effect, -/- lost interaction, ... state change.
* TRAK2 --- GABRA3 group (GABRA3, GABRA6, GABRA1, GABRA5, GABRA4, GABRA2, GABRB2, GABRB3, GABRB1, GABRD, GABRE, GABRG2, GABRG3, GABRG1, GABRP, GABRQ)
* GABRA3 group --- PLCL1
* GABRA3 group --- HAP1
* GABARAPL2/GABARAP/GABARAPL1 --- GABRA3 group
* GABRA3 group --- NSF
* 4-Aminobutanoate -> GABBR2/GABBR1; GABRA3 group; GABRR2/GABRR1/GABRR3
* GABBR2/GABBR1 -> GNAI3 group (GNAI3, GNAI2, GNAI1, GNAO1, GNB1, GNB2, GNB3, GNB4, GNB5, GNG3, GNG4, 128046927 [GNGT1])
* GNAI3 group -| ADCY1 group (ADCY1, ADCY2, ADCY3, ADCY4, ADCY5, ADCY6, ADCY7, ADCY8, ADCY9); CACNA1A/CACNA1B
* ADCY1 group -> 3',5'-Cyclic AMP
* 3',5'-Cyclic AMP -> PRKACA/PRKACB
* GABRA3 group --- GPHN
* GNAI3 group -> KCNJ6
* GNAI3 group -| CACNA1A group (CACNA1A, CACNA1B, CACNA1C, CACNA1D, CACNA1F, CACNA1S)

Genes
* SLC38A1 (128047988): sodium-coupled neutral amino acid symporter 1 [K14990]
* SLC38A2 (128047641): sodium-coupled neutral amino acid symporter 2 isoform X1 [K14207]
* GLS (128066414): glutaminase kidney isoform, mitochondrial [K01425; EC 3.5.1.2]
* GLS2 (128048001): glutaminase liver isoform, mitochondrial [K01425; EC 3.5.1.2]
* GAD2 (128058460): glutamate decarboxylase 2 [K01580; EC 4.1.1.15]
* GAD1 (128066935): glutamate decarboxylase 1 [K01580; EC 4.1.1.15]
* 128067378: glutamate decarboxylase 1-like [K01580; EC 4.1.1.15]
* SLC32A1 (128058797): vesicular inhibitory amino acid transporter [K15015]
* ABAT (128043969): 4-aminobutyrate aminotransferase, mitochondrial [K13524; EC 2.6.1.19, 2.6.1.22]
* GABRA3 (128069937): gamma-aminobutyric acid receptor subunit alpha-3 [K05175]
* GABRA6 (128050737): gamma-aminobutyric acid receptor subunit alpha-6 [K05175]
* GABRA1 (128050822): gamma-aminobutyric acid receptor subunit alpha-1 [K05175]
* GABRA5 (128066560): gamma-aminobutyric acid receptor subunit alpha-5 [K05175]
* GABRA4 (128049649): gamma-aminobutyric acid receptor subunit alpha-4 [K05175]
* GABRA2 (128049711): gamma-aminobutyric acid receptor subunit alpha-2 [K05175]
* GABRB2 (128051328): gamma-aminobutyric acid receptor subunit beta-2 [K05181]
* GABRB3 (128066802): gamma-aminobutyric acid receptor subunit beta-3 [K05181]
* GABRB1 (128049767): gamma-aminobutyric acid receptor subunit beta-1 [K05181]
* GABRG2 (128050701): gamma-aminobutyric acid receptor subunit gamma-2 [K05186]
* GABRG3 (128066630): gamma-aminobutyric acid receptor subunit gamma-3 [K05186]
* GABRG1 (128049695): gamma-aminobutyric acid receptor subunit gamma-1 [K05186]
* GABRD (128061684): gamma-aminobutyric acid receptor subunit delta [K05184]
* GABRE (128070400): gamma-aminobutyric acid receptor subunit epsilon [K05185]
* GABRQ (128070455): gamma-aminobutyric acid receptor subunit theta [K05192]
* GABRP (128066188): gamma-aminobutyric acid receptor subunit pi [K05189]
* PRKACA (128050339): cAMP-dependent protein kinase catalytic subunit alpha [K04345; EC 2.7.11.11]
* PRKACB (128044465): cAMP-dependent protein kinase catalytic subunit beta [K04345; EC 2.7.11.11]
* SRC (128058174): proto-oncogene tyrosine-protein kinase Src [K05704; EC 2.7.10.2]
* PRKCA (128065393): protein kinase C alpha type isoform X1 [K02677; EC 2.7.11.13]
* PRKCB (128066420): protein kinase C beta type [K19662; EC 2.7.11.13]
* PRKCG (128063096): protein kinase C gamma type [K19663; EC 2.7.11.13]
* HAP1 (128065441): LOW QUALITY PROTEIN: huntingtin-associated protein 1 [K04647]
* GABARAPL2 (128063291): gamma-aminobutyric acid receptor-associated protein-like 2 [K08341]
* GABARAP (128065589): gamma-aminobutyric acid receptor-associated protein [K08341]
* GABARAPL1 (128049017): gamma-aminobutyric acid receptor-associated protein-like 1 isoform X1 [K08341]
* NSF (128064597): vesicle-fusing ATPase isoform X1 [K06027; EC 3.6.4.6]
* TRAK2 (128071499): trafficking kinesin-binding protein 2 [K15374]
* PLCL1 (128062545): inactive phospholipase C-like protein 1 [K15375]
* GPHN (128054526): gephyrin isoform X1 [K15376; EC 2.10.1.1, 2.7.7.75]
* SLC12A5 (128058123): solute carrier family 12 member 5 [K23967]
* GABRR2 (128053315): gamma-aminobutyric acid receptor subunit rho-2 [K05190]
* GABRR1 (128053350): gamma-aminobutyric acid receptor subunit rho-1 [K05190]
* GABRR3 (128055352): gamma-aminobutyric acid receptor subunit rho-3 [K05190]
* CACNA1A (128050795): voltage-dependent P/Q-type calcium channel subunit alpha-1A [K04344]
* CACNA1B (128055241): voltage-dependent N-type calcium channel subunit alpha-1B [K04849]
* CACNA1C (128048945): voltage-dependent L-type calcium channel subunit alpha-1C [K04850]
* CACNA1D (128052044): voltage-dependent L-type calcium channel subunit alpha-1D [K04851]
* CACNA1F (128070004): voltage-dependent L-type calcium channel subunit alpha-1F [K04853]
* CACNA1S (128061188): voltage-dependent L-type calcium channel subunit alpha-1S isoform X1 [K04857]
* GABBR2 (128052265): gamma-aminobutyric acid type B receptor subunit 2 [K04615]
* GABBR1 (128055872): gamma-aminobutyric acid type B receptor subunit 1 [K04615]
* GNAI3 (128044413): guanine nucleotide-binding protein G(i) subunit alpha-3 [K04630]
* GNAI2 (128057155): guanine nucleotide-binding protein G(i) subunit alpha-2 [K04630]
* GNAI1 (128046449): guanine nucleotide-binding protein G(i) subunit alpha-1 [K04630]
* GNAO1 (128062941): guanine nucleotide-binding protein G(o) subunit alpha [K04534]
* GNB1 (128061341): guanine nucleotide-binding protein G(I)/G(S)/G(T) subunit beta-1 [K04536]
* GNB2 (128068195): guanine nucleotide-binding protein G(I)/G(S)/G(T) subunit beta-2 [K04537]
* GNB3 (128047979): guanine nucleotide-binding protein G(I)/G(S)/G(T) subunit beta-3 [K07825]
* GNB4 (128050433): guanine nucleotide-binding protein subunit beta-4 [K04538]
* GNB5 (128054091): guanine nucleotide-binding protein subunit beta-5 [K04539]
* GNG3 (128068668): guanine nucleotide-binding protein G(I)/G(S)/G(O) subunit gamma-3 [K04540]
* GNG4 (128048580): guanine nucleotide-binding protein G(I)/G(S)/G(O) subunit gamma-4 [K04541]
* 128046927: guanine nucleotide-binding protein G(T) subunit gamma-T1 [K04548]
* ADCY1 (128046764): adenylate cyclase type 1 [K08041; EC 4.6.1.1]
* ADCY2 (128066123): adenylate cyclase type 2 [K08042; EC 4.6.1.1]
* ADCY3 (128056879): adenylate cyclase type 3 [K08043; EC 4.6.1.1]
* ADCY4 (128053854): adenylate cyclase type 4 isoform X1 [K08044; EC 4.6.1.1]
* ADCY5 (128067499): adenylate cyclase type 5 [K08045; EC 4.6.1.1]
* ADCY6 (128047362): adenylate cyclase type 6 isoform X1 [K08046; EC 4.6.1.1]
* ADCY7 (128063240): adenylate cyclase type 7 [K08047; EC 4.6.1.1]
* ADCY8 (128059256): adenylate cyclase type 8 [K08048; EC 4.6.1.1]
* ADCY9 (128043555): adenylate cyclase type 9 [K08049; EC 4.6.1.1]
* KCNJ6 (128053340): G protein-activated inward rectifier potassium channel 2 [K05000]
* SLC6A1 (128071500): sodium- and chloride-dependent GABA transporter 1 [K05034]
* SLC6A13 (128048333): sodium- and chloride-dependent GABA transporter 2 [K05046]
* SLC6A11 (128045432): sodium- and chloride-dependent GABA transporter 3 [K05044]
* SLC6A12 (128048334): sodium- and chloride-dependent betaine transporter [K05045]
* GLUL (128061599): glutamine synthetase isoform X1 [K01915; EC 6.3.1.2]
* SLC38A3 (128060021): sodium-coupled neutral amino acid transporter 3 [K13576]
* SLC38A5 (128069958): sodium-coupled neutral amino acid transporter 5 [K14992]

Compounds on the reference map, across all species
L-Glutamate; 2-Oxoglutarate; Succinate; L-Glutamine; Calcium cation; Potassium cation; 4-Aminobutanoate; 3',5'-Cyclic AMP; Cl-

Related pathways
* Citrate cycle (TCA cycle); Alanine, aspartate and glutamate metabolism; Endocytosis; Synaptic vesicle cycle
